Organism: Davidia involucrata
Source: MapMan bin assignment (PLAZA 5.0)

Genes assigned to this bin (4):
Dinv42398, Dinv25552, Dinv37859, Dinv20422

MapMan bin: Protein homeostasis > ubiquitin-proteasome system > ubiquitin-fold protein conjugation > Cullin-based ubiquitylation complexes > SKP1-CUL1-FBX (SCF) E3 ubiquitin ligase complexes > UBQ-E2-recruiting component RBX1
Identifier: 19.2.2.8.1.3
Parent bin: Protein homeostasis > ubiquitin-proteasome system > ubiquitin-fold protein conjugation > Cullin-based ubiquitylation complexes > SKP1-CUL1-FBX (SCF) E3 ubiquitin ligase complexes
